DUMP biosynthesis in Carpinus fangiana

Class: Pyrimidine metabolism. Proteins placed by automatic annotation (unreviewed entries).

Sub-pathway: dUMP from dCTP (dUTP route)
Step 2 of 2: dUTP diphosphatase (EC 3.6.1.23). Genes: FH972_018144 (A0A5N6RQ09)
  dUTP + H2O = dUMP + diphosphate + H(+) [RHEA:10248]
